Pathway: Endocrine and other factor-regulated calcium reabsorption - Piliocolobus tephrosceles (Ugandan red Colobus)
KEGG pathway pteh04961
Organism: Piliocolobus tephrosceles (Ugandan red Colobus) (Eukaryotes > Animals > Mammals > Primates)
Projected from a reference pathway through KEGG orthologs, so not all of it need apply to this organism.
Class: Organismal Systems > Excretory system

Interactions and regulation (reference wiring, genes placed by orthology):
  Key: -> activation, -| inhibition, => induced expression, =| repressed expression, --- binding, -+- dissociation, ..> indirect effect, -/- lost interaction, ... state change.
  PTH -> PTH1R
  PTH1R -> GNAS/111555638 [GNAS]
  GNAS/111555638 [GNAS] -> ADCY6/ADCY9
  ADCY6/ADCY9 -> 3',5'-Cyclic AMP
  3',5'-Cyclic AMP -> PRKACA/PRKACB/PRKACG
  PRKACA/PRKACB/PRKACG -> TRPV5 (phosphorylation)
  Calcitriol --- VDR
  VDR => TRPV5; CALB1; SLC8A2/SLC8A1/SLC8A3
  Estradiol-17beta --- ESR1
  ESR1 => TRPV5; CALB1; ATP2B4 group (ATP2B4, ATP2B3, ATP2B2, ATP2B1); SLC8A2/SLC8A1/SLC8A3
  RAB11A --- TRPV5
  TRPV5 --- RAB11A
  KL -> ATP1A3 group (ATP1A3, ATP1A2, ATP1A1, ATP1B3, ATP1B2, ATP1B4, ATP1B1, FXYD2, 111543869 [ATP1A], 111549303 [ATP1B])
  ATP1A3 group -> SLC8A2/SLC8A1/SLC8A3 (indirect effect)
  KLK1/111547903 [KLK1_2] -> BDKRB2
  BDKRB2 -> 111543374 [GNAQ]
  111543374 [GNAQ] -> PLCB3 group (PLCB3, PLCB2, PLCB4, PLCB1)
  PLCB3 group -> Diacylglycerol
  Diacylglycerol -> PRKCA/PRKCB/PRKCG
  PRKCA/PRKCB/PRKCG -> TRPV5 (phosphorylation)
  KL -> TRPV5
  Calcium cation --- CALB1
  Calcium cation -+- CALB1

Genes:
  KLK1 (111519950): kallikrein-1 [K01325; EC 3.4.21.35]
  111547903: kallikrein-1-like [K01325; EC 3.4.21.35]
  DNM3 (111539337): dynamin-3 isoform X1 [K01528; EC 3.6.5.5]
  DNM1 (111545878): dynamin-1 isoform X1 [K01528; EC 3.6.5.5]
  FXYD2 (111540193): sodium/potassium-transporting ATPase subunit gamma [K01538]
  ATP1A3 (111530437): sodium/potassium-transporting ATPase subunit alpha-3 isoform X1 [K01539; EC 7.2.2.13]
  ATP1A2 (111543868): sodium/potassium-transporting ATPase subunit alpha-2 isoform X1 [K01539; EC 7.2.2.13]
  111543869: sodium/potassium-transporting ATPase subunit alpha-4 [K01539; EC 7.2.2.13]
  ATP1A1 (111549608): sodium/potassium-transporting ATPase subunit alpha-1 isoform X1 [K01539; EC 7.2.2.13]
  ATP1B3 (111526417): sodium\/potassium-transporting ATPase subunit beta-3 [K01540]
  ATP1B2 (111527101): sodium\/potassium-transporting ATPase subunit beta-2 [K01540]
  ATP1B4 (111535914): protein ATP1B4 isoform X1 [K01540]
  ATP1B1 (111539314): sodium\/potassium-transporting ATPase subunit beta-1 [K01540]
  111549303: sodium\/potassium-transporting ATPase subunit beta-3 [K01540]
  PRKCA (111542503): protein kinase C alpha type isoform X1 [K02677; EC 2.7.11.13]
  BDKRB2 (111538273): B2 bradykinin receptor [K03916]
  PRKACA (111523821): LOW QUALITY PROTEIN: cAMP-dependent protein kinase catalytic subunit alpha [K04345; EC 2.7.11.11]
  PRKACB (111540404): cAMP-dependent protein kinase catalytic subunit beta isoform X1 [K04345; EC 2.7.11.11]
  PRKACG (111543418): cAMP-dependent protein kinase catalytic subunit gamma isoform X1 [K04345; EC 2.7.11.11]
  PTH1R (111555507): parathyroid hormone receptor 1 [K04585]
  GNAS (111555637): guanine nucleotide-binding protein G(s) subunit alpha isoform X6 [K04632]
  111555638: neuroendocrine secretory protein 55 [K04632]
  111543374: guanine nucleotide-binding protein G(q) subunit alpha [K04634]
  CLTA (111536747): clathrin light chain A isoform X1 [K04644]
  CLTCL1 (111526738): clathrin heavy chain 2 isoform X1 [K04646]
  CLTC (111537652): clathrin heavy chain 1 [K04646]
  TRPV5 (111521533): transient receptor potential cation channel subfamily V member 5 [K04974]
  PTH (111555068): parathyroid hormone [K05261]
  SLC8A2 (111520136): solute carrier family 8 (sodium/calcium exchanger) [K05849]
  SLC8A1 (111524382): solute carrier family 8 (sodium/calcium exchanger) [K05849]
  SLC8A3 (111554581): solute carrier family 8 (sodium/calcium exchanger) [K05849]
  ATP2B4 (111522746): plasma membrane calcium-transporting ATPase 4 isoform X1 [K05850; EC 7.2.2.10]
  ATP2B3 (111535861): plasma membrane calcium-transporting ATPase 3 [K05850; EC 7.2.2.10]
  ATP2B2 (111546925): plasma membrane calcium-transporting ATPase 2 isoform X2 [K05850; EC 7.2.2.10]
  ATP2B1 (111548994): plasma membrane calcium-transporting ATPase 1 [K05850; EC 7.2.2.10]
  PLCB3 (111522292): 1-phosphatidylinositol 4,5-bisphosphate phosphodiesterase beta-3 [K05858; EC 3.1.4.11]
  PLCB2 (111524236): 1-phosphatidylinositol 4,5-bisphosphate phosphodiesterase beta-2 isoform X1 [K05858; EC 3.1.4.11]
  PLCB4 (111546451): 1-phosphatidylinositol 4,5-bisphosphate phosphodiesterase beta-4 [K05858; EC 3.1.4.11]
  PLCB1 (111546452): 1-phosphatidylinositol 4,5-bisphosphate phosphodiesterase beta-1 isoform X1 [K05858; EC 3.1.4.11]
  RAB11A (111548360): ras-related protein Rab-11A [K07904]
  ADCY6 (111542054): adenylate cyclase type 6 isoform X1 [K08046; EC 4.6.1.1]
  ADCY9 (111551667): adenylate cyclase type 9 isoform X1 [K08049; EC 4.6.1.1]
  VDR (111555283): vitamin D3 receptor [K08539]
  ESR1 (111538618): estrogen receptor isoform X1 [K08550]
  AP2A1 (111519953): AP-2 complex subunit alpha-1 isoform X1 [K11824]
  AP2A2 (111520561): AP-2 complex subunit alpha-2 [K11824]
  AP2B1 (111525420): AP-2 complex subunit beta-1 [K11825]
  AP2M1 (111523165): AP-2 complex subunit mu-1 [K11826]
  AP2S1 (111519925): AP-2 complex subunit sigma-1 [K11827]
  KL (111540482): klotho [K14756; EC 3.2.1.31]
  CALB1 (111549701): calbindin [K14757]
  PRKCB (111524197): protein kinase C beta type isoform X1 [K19662; EC 2.7.11.13]
  PRKCG (111530493): protein kinase C gamma type isoform X1 [K19663; EC 2.7.11.13]
  DNM2 (111527739): dynamin-2 isoform X1 [K23484; EC 3.6.5.5]
